Protein processing in endoplasmic reticulum - Zerene cesonia (dogface butterfly)
KEGG pathway zce04141
Organism: Zerene cesonia (dogface butterfly) (Eukaryotes > Animals > Insects > Lepidoptera)
Genes are placed on KEGG's reference pathway by orthology. The organism may not use every step.
Class: Genetic Information Processing > Folding, sorting and degradation

The endoplasmic reticulum (ER) is a subcellular organelle where proteins are folded with the help of lumenal chaperones. Newly synthesized peptides enter the ER via the sec61 pore and are glycosylated. Correctly folded proteins are packaged into transport vesicles that shuttle them to the Golgi complex. Misfolded proteins are retained within the ER lumen in complex with molecular chaperones. Proteins that are terminally misfolded bind to BiP and are directed toward degradation through the proteasome in a process called ER-associated degradation (ERAD). Accumulation of misfolded proteins in the ER causes ER stress and activates a signaling pathway called the unfolded protein response (UPR). In certain severe situations, however, the protective mechanisms activated by the UPR are not sufficient to restore normal ER function and cells die by apoptosis.

## Interactions and regulation (reference wiring, genes placed by orthology)
* Key: -> activation, -| inhibition, => induced expression, =| repressed expression, --- binding, -+- dissociation, ..> indirect effect, -/- lost interaction, ... state change.
* Sec13/Sec31 --- Sec23/Sec24AB/119837540 [SEC24]; Sar1
* 119831598 [PREB] -> Sar1
* Ero1L -> Pdi group (Pdi, CaBP1, wbl, 119839512 [TXNDC5])
* 119838650 [BCAP31]/119839652 [BCAP31] --- the complex of l(1)G0320 group (l(1)G0320, SsRbeta, Tapdelta, 119830803 [SSR3], 119830805 [SSR3]) + Sec61alpha/Sec61beta/119833560 [SEC61G]
* Svip -| Gint3 group (Gint3, p47, 119834583 [UBXN1_4], 119836356 [UBXN1_4]); Npl4
* Svip --- TER94
* Gint3 group --- TER94
* Npl4 --- TER94; Ufd1-like
* PEK -> eIF2alpha (phosphorylation)
* eIF2alpha -> crc
* wfs1 -| Atf6
* Ire1 -> Xbp1
* Ask1 -> hep
* hep -> bsk

## Genes
* Sec61alpha (119831009): protein transport protein Sec61 subunit alpha [K10956]
* Sec61beta (119829944): protein transport protein Sec61 subunit beta [K09481]
* 119833560: protein transport protein Sec61 subunit gamma [K07342]
* Trp1 (119830633): translocation protein SEC62 isoform X1 [K12275]
* Sec63 (119831355): translocation protein SEC63 homolog [K09540]
* OstDelta (119829555): dolichyl-diphosphooligosaccharide--protein glycosyltransferase subunit 2 [K12667]
* Dad1 (119831706): dolichyl-diphosphooligosaccharide--protein glycosyltransferase subunit DAD1 [K12668]
* Ost48 (119835088): dolichyl-diphosphooligosaccharide--protein glycosyltransferase 48 kDa subunit [K12670]
* 119831757: dolichyl-diphosphooligosaccharide--protein glycosyltransferase subunit 4 [K00730]
* Stt3B (119828417): dolichyl-diphosphooligosaccharide--protein glycosyltransferase subunit STT3B isoform X1 [K07151; EC 2.4.99.18]
* Stt3A (119829921): dolichyl-diphosphooligosaccharide--protein glycosyltransferase subunit STT3A [K07151; EC 2.4.99.18]
* Ostgamma (119833222): tumor suppressor candidate 3 [K19478]
* 119840468: oligosaccharyltransferase complex subunit ostc-A [K26501]
* kud (119836993): transmembrane protein 258 [K26502]
* 119829785: protein KRTCAP2 homolog isoform X1 [K28202]
* GCS1 (119839272): mannosyl-oligosaccharide glucosidase [K01228; EC 3.2.1.106]
* 119828631: ribosome-binding protein 1-like isoform X1 [K14000]
* 119828632: ribosome-binding protein 1-like isoform X1 [K14000]
* Grp170 (119832745): hypoxia up-regulated protein 1 [K09486]
* Hsc70-3 (119829907): endoplasmic reticulum chaperone BiP [K09490; EC 5.6.1.10]
* shv (119829780): dnaJ homolog shv [K09517]
* 119835270: uncharacterized protein F54F2.9 [K09521]
* P58IPK (119829916): dnaJ homolog subfamily C member 3 [K09523]
* 119834199: dnaJ homolog subfamily C member 10-like [K09530; EC 1.8.4.-]
* 119831352: endoplasmin-like [K09487]
* GCS2alpha (119836112): neutral alpha-glucosidase AB [K05546; EC 3.2.1.207]
* GCS2beta (119836787): glucosidase 2 subunit beta [K08288]
* Cnx99A (119833256): calnexin isoform X1 [K08054]
* ERp57 (119829694): protein disulfide-isomerase A3-like [K08056; EC 5.3.4.1]
* Crt (119831383): calreticulin [K08057]
* alpha-Man-Ia (119840358): mannosyl-oligosaccharide 1,2-alpha-mannosidase IA [K01230; EC 3.2.1.113]
* alpha-Man-Ib (119835478): endoplasmic reticulum mannosyl-oligosaccharide 1,2-alpha-mannosidase isoform X1 [K23741; EC 3.2.1.209]
* 119837831: vesicular integral-membrane protein VIP36 [K10082]
* ergic53 (119839392): protein ERGIC-53 [K10080]
* 119831598: prolactin regulatory element-binding protein [K14003]
* Sar1 (119840371): GTP-binding protein SAR1b [K07953; EC 3.6.5.-]
* Sec13 (119828853): protein SEC13 homolog [K14004]
* Sec31 (119839965): protein transport protein Sec31A [K14005]
* Sec23 (119828400): protein transport protein Sec23A isoform X1 [K14006]
* Sec24AB (119831046): protein transport protein Sec24A [K14007]
* 119837540: protein transport protein Sec24C [K14007]
* Uggt (119829953): UDP-glucose:glycoprotein glucosyltransferase [K11718; EC 2.4.1.-]
* Edem1 (119833501): ER degradation-enhancing alpha-mannosidase-like protein 2 [K10085]
* Edem2 (119835761): ER degradation-enhancing alpha-mannosidase-like protein 3 [K10086]
* Pdi (119840789): protein disulfide-isomerase [K09580; EC 5.3.4.1]
* CaBP1 (119829281): protein disulfide-isomerase A6 homolog [K09584; EC 5.3.4.1]
* wbl (119832953): protein windbeutel [K09586]
* 119839512: thioredoxin domain-containing protein 5 homolog [K13984; EC 5.3.4.1]
* Ero1L (119834761): ero1-like protein isoform X1 [K10950; EC 1.8.4.-]
* 119834245: endoplasmic reticulum lectin 1 isoform X1 [K14008]
* l(1)G0320 (119840784): translocon-associated protein subunit alpha [K13249]
* SsRbeta (119838855): translocon-associated protein subunit beta [K13250]
* 119830803: translocon-associated protein subunit gamma [K13251]
* 119830805: translocon-associated protein subunit gamma-like [K13251]
* Tapdelta (119839318): translocon-associated protein subunit delta [K04571]
* 119838650: B-cell receptor-associated protein 31 [K14009]
* 119839652: B-cell receptor-associated protein 31-like [K14009]
* TRAM (119829591): translocating chain-associated membrane protein 1 [K14010]
* Der-1 (119836999): derlin-1 [K11519]
* Der-2 (119830660): derlin-2 isoform X1 [K13989]
* 119834583: UBX domain-containing protein 1-B [K24348]
* 119836356: UBX domain-containing protein 4 [K24348]
* Gint3 (119836703): UBX domain-containing protein 6 [K14011]
* p47 (119836655): NSFL1 cofactor p47 [K14012]
* Svip (119839104): small VCP/p97-interacting protein [K14014]
* TER94 (119832099): transitional endoplasmic reticulum ATPase TER94 isoform X1 [K13525]
* Npl4 (119832184): nuclear protein localization protein 4 homolog [K14015]
* Ufd1-like (119834751): ubiquitin fusion degradation protein 1 homolog [K14016]
* 119831094: heat shock protein 68-like [K03283]
* 119836038: heat shock protein 68-like isoform X1 [K03283]
* 119836210: heat shock protein 68-like [K03283]
* 119836212: heat shock protein 68-like [K03283]
* 119837646: heat shock protein 68-like [K03283]
* 119838516: heat shock 70 kDa protein-like [K03283]
* Hsc70-4 (119840567): heat shock 70 kDa protein cognate 4 [K03283]
* Droj2 (119840350): dnaJ homolog subfamily A member 4 [K09502]
* DnaJ-1 (119838618): dnaJ homolog subfamily A member 2-like [K09503]
* DnaJ-5 (119829300): dnaJ protein homolog 1 [K09507]
* DnaJ-6 (119838869): dnaJ homolog subfamily B member 14-like [K09518]
* 119829930: dnaJ homolog subfamily C member 5-like isoform X1 [K09525]
* Csp (119829971): dnaJ homolog subfamily C member 5-like isoform X1 [K09525]
* 119831370: endoplasmin-like [K04079]
* Hsp83 (119837645): heat shock protein 83 [K04079]
* Hsc70Cb (119833680): 97 kDa heat shock protein isoform X1 [K09485]
* 119831805: BAG family molecular chaperone regulator 2 [K09556]
* 119834759: hsp70-binding protein 1 [K09562]
* 119829419: alpha-crystallin B chain-like [K09542]
* l(2)efl (119832024): protein lethal(2)essential for life [K09542]
* Hsp23.7 (119837556): protein lethal(2)essential for life-like [K09542]
* Hsp20.1 (119837557): protein lethal(2)essential for life-like [K09542]
* 119837564: protein lethal(2)essential for life-like [K09542]
* 119837568: protein lethal(2)essential for life-like [K09542]
* 119837605: protein lethal(2)essential for life-like [K09542]
* 119837609: protein lethal(2)essential for life-like [K09542]
* 119837625: protein lethal(2)essential for life-like [K09542]
* 119837673: alpha-crystallin B chain-like [K09542]
* 119838824: protein lethal(2)essential for life-like [K09542]
* 119838825: protein lethal(2)essential for life-like [K09542]
* Yod1 (119840462): ubiquitin thioesterase OTU1 [K13719; EC 3.1.2.-]
* Plap (119831193): phospholipase A-2-activating protein [K14018]
* Rad23 (119835151): UV excision repair protein RAD23 homolog A [K10839]
* Pngl (119832014): peptide-N(4)-(N-acetyl-beta- glucosaminyl)asparagine amidase [K01456; EC 3.5.1.52]
* Ube4B (119839879): ubiquitin conjugation factor E4 B [K10597; EC 2.3.2.27]
* PEK (119828920): eukaryotic translation initiation factor 2-alpha kinase [K08860; EC 2.7.11.1]
* eIF2alpha (119837029): eukaryotic translation initiation factor 2 subunit 1 [K03237]
* crc (119828359): activating transcription factor of chaperone isoform X1 [K04374]
* Atf6 (119830305): cyclic AMP-dependent transcription factor ATF-6 alpha isoform X1 [K09054]
* wfs1 (119837854): wolframin [K14020]
* S1P (119835664): membrane-bound transcription factor site-1 protease isoform X1 [K08653; EC 3.4.21.112]
* S2P (119834000): membrane-bound transcription factor site-2 protease [K07765; EC 3.4.24.85]
* Xbp1 (119834975): X-box-binding protein 1 [K09027]
* Ire1 (119832140): serine/threonine-protein kinase/endoribonuclease IRE1 [K08852; EC 2.7.11.1, 3.1.26.-]
* Ask1 (119834669): mitogen-activated protein kinase kinase kinase 15 isoform X1 [K04426; EC 2.7.11.25]
* hep (119830012): dual specificity mitogen-activated protein kinase kinase 7-like isoform X1 [K04431; EC 2.7.12.2]
* bsk (119840146): stress-activated protein kinase JNK [K04440; EC 2.7.11.24]
* 119840811: E3 ubiquitin-protein ligase MARCHF6 [K10661; EC 2.3.2.27]
* 119828858: ubiquitin-conjugating enzyme E2 J1-like [K10578; EC 2.3.2.23]
* 119839730: ubiquitin-conjugating enzyme E2 J2-like [K04554; EC 2.3.2.23]
* 119836197: ubiquitin-conjugating enzyme E2 G1 isoform X1 [K10575; EC 2.3.2.23]
* Ubc7 (119835397): ubiquitin-conjugating enzyme E2 G2 isoform X1 [K04555; EC 2.3.2.23]
* sip3 (119828458): E3 ubiquitin-protein ligase synoviolin [K10601; EC 2.3.2.27]
* 119834969: E3 ubiquitin-protein ligase RNF185-like [K10666; EC 2.3.2.27]
* Hrd3 (119828414): protein sel-1 homolog 1 [K14026]
* 119831778: E3 ubiquitin-protein ligase AMFR-like [K10636; EC 2.3.2.36]
* STUB1 (119832529): E3 ubiquitin-protein ligase CHIP [K09561; EC 2.3.2.27]
* eff (119834177): ubiquitin-conjugating enzyme E2-17 kDa [K06689; EC 2.3.2.23]
* Roc1a (119833226): RING-box protein 1A [K03868; EC 2.3.2.32]
* Cul1 (119836546): cullin-1 [K03347]
* SkpA (119833463): S-phase kinase-associated protein 1 [K03094]
